# Cytoskeleton organisation > microtubular network > alpha-beta-Tubulin heterodimer

Organism: Digitaria exilis
Source: MapMan bin assignment (PLAZA 5.0)

Cytoskeleton organisation > microtubular network > alpha-beta-Tubulin heterodimer > component alpha-Tubulin (10):
Dexi2B01G0029940, Dexi3A01G0015790, Dexi3A01G0023270, Dexi3B01G0016080, Dexi3B01G0023940, Dexi9A01G0006970, Dexi9A01G0010540, Dexi9A01G0042840, Dexi9B01G0006420, Dexi9B01G0041940

Cytoskeleton organisation > microtubular network > alpha-beta-Tubulin heterodimer > component beta-Tubulin (2):
- Dexi9B01G0014210
- DexiUA01G0026880

Identifier: 20.1.1
Parent bin: Cytoskeleton organisation > microtubular network
Child terms with annotated genes: Cytoskeleton organisation > microtubular network > alpha-beta-Tubulin heterodimer > component alpha-Tubulin (10); Cytoskeleton organisation > microtubular network > alpha-beta-Tubulin heterodimer > component beta-Tubulin (2)
